L-alanine degradation via transaminase pathway in Mus caroli

Class: Amino-acid degradation. Proteins placed by automatic annotation (unreviewed entries).

Sub-pathway: pyruvate from L-alanine
Step 1 of 1: alanine transaminase (EC 2.6.1.2). Genes: Gpt2 (A0A6P5Q683), Gpt (A0A6P5QVE8)
  L-alanine + 2-oxoglutarate = pyruvate + L-glutamate [RHEA:19453]
